Siroheme biosynthesis in Aneurinibacillus danicus

Class: Porphyrin-containing compound metabolism. Proteins placed by automatic annotation (unreviewed entries).

Sub-pathway: sirohydrochlorin from precorrin-2
Step 1 of 1: precorrin-2 dehydrogenase (EC 1.3.1.76). Genes: cysG (ADA01nite_08690, A0A511V3I4)
  precorrin-2 + NAD(+) = sirohydrochlorin + NADH + 2 H(+) [RHEA:15613]
